Protein biosynthesis > organelle machinery > mitochondrial ribosome > small ribosomal subunit proteome > component mtRPS3
Pisum sativum, MapMan bin assignment (PLAZA 5.0)

Identifier: 17.7.1.2.2
Parent bin: Protein biosynthesis > organelle machinery > mitochondrial ribosome > small ribosomal subunit proteome

Genes assigned to this bin (1):
- Psat7g012480
